Nucleotide interconversion in Parabacteroides distasonis ERR2221129
Subsystem of AGORA2 Parabacteroides distasonis ERR2221129, a genome-scale metabolic model of Parabacteroides distasonis ERR2221129, version 2.01. It holds 56 reactions and 30 genes.
Reactions are grouped by the subsystem they have in other AGORA2 strains.

1. 2,3-Cyclic UMP 3-nucleotidohydrolase, EC 3.1.4.16
   2,3-cyclic UMP(1-) + H2O → 3-UMP(2-) + H+  (cytoplasm)
   Genes: ERR2221129.contigs.RAST.CDS.489 or ERR2221129.contigs.RAST.CDS.3697

2. 2,3-Cyclic CMP 3-nucleotidohydrolase, EC 3.1.4.16
   2,3-Cyclic CMP + H2O → 3-cmp + H+  (cytoplasm)
   Genes: ERR2221129.contigs.RAST.CDS.489 or ERR2221129.contigs.RAST.CDS.3697

3. 2,3-Cyclic AMP 3-nucleotidohydrolase, EC 3.1.4.16
   2,3-Cyclic AMP + H2O → 3-AMP(2-) + H+  (cytoplasm)
   Genes: ERR2221129.contigs.RAST.CDS.489 or ERR2221129.contigs.RAST.CDS.3697

4. 2,3-Cyclic GMP 3-nucleotidohydrolase, EC 3.1.4.16
   2,3-Cyclic GMP + H2O → 3-GMP + H+  (cytoplasm)
   Genes: ERR2221129.contigs.RAST.CDS.3697 or ERR2221129.contigs.RAST.CDS.489

5. Adenylate Kinase, EC 2.7.4.3
   AMP + ATP ⇌ 2 ADP  (cytoplasm)
   Genes: ERR2221129.contigs.RAST.CDS.1632

6. Adenylosuccinate Synthase, EC 6.3.4.4
   L-aspartate + GTP + IMP → N6-(1,2-Dicarboxyethyl)-AMP + GDP + 2 H+ + phosphate  (cytoplasm)
   Genes: ERR2221129.contigs.RAST.CDS.2456

7. AMP nucleosidase, EC 3.2.2.4
   AMP + H2O → Adenine + alpha-D-Ribose 5-phosphate  (cytoplasm)
   Genes: ERR2221129.contigs.RAST.CDS.1347

8. adenine deaminase, EC 3.5.4.2
   Adenine + H2O + H+ → Hypoxanthine + Ammonium  (cytoplasm)
   Genes: ERR2221129.contigs.RAST.CDS.1889

9. Purine-Nucleoside Phosphorylase (Adenosine), EC 2.4.2.1
   Adenosine + phosphate ⇌ Adenine + alpha-D-Ribose 1-phosphate  (cytoplasm)
   Genes: ERR2221129.contigs.RAST.CDS.1376 or ERR2221129.contigs.RAST.CDS.4601

10. Purine-Nucleoside Phosphorylase (Xanthosine), EC 2.4.2.-, 2.4.2.1
   phosphate + xanthosine ⇌ alpha-D-Ribose 1-phosphate + Xanthine  (cytoplasm)
   Genes: ERR2221129.contigs.RAST.CDS.4601 or ERR2221129.contigs.RAST.CDS.1376

11. 3, 5-Bisphosphate Nucleotidase, EC 3.1.3.7, 3.1.3.97
   H2O + adenosine 3,5-bismonophosphate(4-) → AMP + phosphate  (cytoplasm)
   Genes: ERR2221129.contigs.RAST.CDS.2669

12. ATPcytidine 5-Phosphotransferase, EC 2.7.1.213, 2.7.1.48
   ATP + Cytidine → ADP + CMP + H+  (cytoplasm)
   Genes: ERR2221129.contigs.RAST.CDS.2646 or ERR2221129.contigs.RAST.CDS.4215

13. cytidine kinase (GTP), EC 2.7.1.213, 2.7.1.48
   Cytidine + GTP → CMP + GDP + H+  (cytoplasm)
   Genes: ERR2221129.contigs.RAST.CDS.2646 or ERR2221129.contigs.RAST.CDS.4215

14. Cytidylate Kinase (CMP), EC 2.7.4.14, 2.7.4.25
   ATP + CMP ⇌ ADP + CDP  (cytoplasm)
   Genes: ERR2221129.contigs.RAST.CDS.2511 or ERR2221129.contigs.RAST.CDS.1804

15. Nucleoside-Diphosphate Kinase (ATP:CDP), EC 2.7.4.6
   ATP + CDP ⇌ ADP + CTP  (cytoplasm)
   Genes: ERR2221129.contigs.RAST.CDS.207

16. ribonucleoside-triphosphate reductase (CTP), EC 1.17.4.2
   CTP + Reduced thioredoxin → dCTP + H2O + Oxidized thioredoxin  (cytoplasm)
   Genes: ERR2221129.contigs.RAST.CDS.4074

17. Nucleoside-Diphosphate Kinase (ATP:dCDP), EC 2.7.4.6
   ATP + dCDP ⇌ ADP + dCTP  (cytoplasm)
   Genes: ERR2221129.contigs.RAST.CDS.207

18. Cytidylate Kinase (dCMP), EC 2.7.4.13, 2.7.4.14, 2.7.4.25
   ATP + dCMP ⇌ ADP + dCDP  (cytoplasm)
   Genes: ERR2221129.contigs.RAST.CDS.2511 or ERR2221129.contigs.RAST.CDS.1804

19. Deoxyguanylate Kinase (dGMP:ATP), EC 2.7.4.12, 2.7.4.13, 2.7.4.8
   ATP + dGMP ⇌ ADP + dGDP  (cytoplasm)
   Genes: ERR2221129.contigs.RAST.CDS.3286

20. Nucleoside-Diphosphate Kinase (ATP:dGDP), EC 2.7.4.6
   ATP + dGDP ⇌ ADP + dGTP  (cytoplasm)
   Genes: ERR2221129.contigs.RAST.CDS.207

21. Nucleoside triphosphate tripolyhydrolase, EC 3.1.5.1
   dGTP + H2O → Deoxyguanosine + triphosphate(5-)  (cytoplasm)
   Genes: ERR2221129.contigs.RAST.CDS.4045

22. adenylate kinase (Inorganic triphosphate), EC 2.7.4.3
   AMP + triphosphate(5-) ⇌ ADP + Diphosphate  (cytoplasm)
   Genes: ERR2221129.contigs.RAST.CDS.1632

23. Deoxyuridine Kinase (ATP:Deoxyuridine), EC 2.7.1.145, 2.7.1.21
   ATP + Deoxyuridine → ADP + dUMP + H+  (cytoplasm)
   Genes: ERR2221129.contigs.RAST.CDS.2820

24. Thymidylate Synthase, EC 2.1.1.45
   dUMP + 5,10-Methylenetetrahydrofolate → 7,8-Dihydrofolate + dTMP  (cytoplasm)
   Genes: ERR2221129.contigs.RAST.CDS.2501

25. DTMP Kinase, EC 2.7.4.12, 2.7.4.13, 2.7.4.9
   ATP + dTMP → ADP + dTDP  (cytoplasm)

26. Nucleoside-Diphosphate Kinase (ATP:dTDP), EC 2.7.4.6
   ATP + dTDP ⇌ ADP + dTTP  (cytoplasm)
   Genes: ERR2221129.contigs.RAST.CDS.207

27. Deoxyuridine Phosphorylase, EC 2.4.2.1, 2.4.2.2, 2.4.2.3, 2.4.2.4
   Deoxyuridine + phosphate ⇌ 2-Deoxy-D-ribose 1-phosphate + uracil  (cytoplasm)
   Genes: ERR2221129.contigs.RAST.CDS.4601 or ERR2221129.contigs.RAST.CDS.1376

28. IMP Dehydrogenase, EC 1.1.1.205
   H2O + IMP + NAD+ → H+ + NADH + Xanthosine 5-phosphate  (cytoplasm)
   Genes: ERR2221129.contigs.RAST.CDS.4520 or ERR2221129.contigs.RAST.CDS.3864

29. GMP Synthase, EC 6.3.5.2
   ATP + L-glutamine + H2O + Xanthosine 5-phosphate → AMP + L-glutamate + GMP + 2 H+ + Diphosphate  (cytoplasm)
   Genes: ERR2221129.contigs.RAST.CDS.522 or ERR2221129.contigs.RAST.CDS.521 or ERR2221129.contigs.RAST.CDS.3660

30. Guanylate Kinase (GMP:ATP), EC 2.7.4.8
   ATP + GMP ⇌ ADP + GDP  (cytoplasm)
   Genes: ERR2221129.contigs.RAST.CDS.3286

31. guanylate kinase (GMPdATP), EC 2.7.4.8
   dATP + GMP ⇌ dADP + GDP  (cytoplasm)
   Genes: ERR2221129.contigs.RAST.CDS.3286

32. Nucleoside-Diphosphate Kinase (ATP:dADP), EC 2.7.4.6
   ATP + dADP ⇌ ADP + dATP  (cytoplasm)
   Genes: ERR2221129.contigs.RAST.CDS.207

33. ATP:AMP Phosphotransferase Ec:2.7.4.11
   ATP + dAMP(2-) ⇌ ADP + dADP  (cytoplasm)
   Genes: ERR2221129.contigs.RAST.CDS.1632

34. 5-Nucleotidase (GMP), EC 3.1.3.5
   GMP + H2O → Guanosine + phosphate  (cytoplasm)
   Genes: ERR2221129.contigs.RAST.CDS.3697 or ERR2221129.contigs.RAST.CDS.489

35. Guanosine ribohydrolase, EC 3.2.2.1
   Guanosine + H2O → Guanine + D-ribose  (cytoplasm)
   Genes: ERR2221129.contigs.RAST.CDS.1758

36. 5-Nucleotidase (XMP), EC 3.1.3.5
   H2O + Xanthosine 5-phosphate → phosphate + xanthosine  (cytoplasm)
   Genes: ERR2221129.contigs.RAST.CDS.489 or ERR2221129.contigs.RAST.CDS.3697

37. Xanthosine hydrolase, EC 3.2.2.8
   H2O + xanthosine → D-ribose + Xanthine  (cytoplasm)
   Genes: ERR2221129.contigs.RAST.CDS.1758

38. Inosine hydrolase, EC 3.2.2.8
   H2O + Inosine → Hypoxanthine + D-ribose  (cytoplasm)
   Genes: ERR2221129.contigs.RAST.CDS.1758

39. Nucleoside-Diphosphate Kinase (ATP:GDP), EC 2.7.4.6
   ATP + GDP ⇌ ADP + GTP  (cytoplasm)
   Genes: ERR2221129.contigs.RAST.CDS.207

40. Nucleoside-Diphosphate Kinase (ATP:UDP), EC 2.7.4.6
   ATP + UDP ⇌ ADP + UTP  (cytoplasm)
   Genes: ERR2221129.contigs.RAST.CDS.207

41. CTP Synthase (NH3), EC 6.3.4.2
   ATP + Ammonium + UTP → ADP + CTP + 2 H+ + phosphate  (cytoplasm)
   Genes: ERR2221129.contigs.RAST.CDS.3524

42. UTPcytidine 5-phosphotransferase, EC 2.7.1.48
   Cytidine + UTP → CMP + H+ + UDP  (cytoplasm)
   Genes: ERR2221129.contigs.RAST.CDS.4215 or ERR2221129.contigs.RAST.CDS.2646

43. ribonucleoside-triphosphate reductase (UTP), EC 1.17.4.2
   Reduced thioredoxin + UTP → dUTP + H2O + Oxidized thioredoxin  (cytoplasm)
   Genes: ERR2221129.contigs.RAST.CDS.4074

44. Nucleoside-Diphosphate Kinase (ATP:dUDP), EC 2.7.4.6
   ATP + dUDP ⇌ ADP + dUTP  (cytoplasm)
   Genes: ERR2221129.contigs.RAST.CDS.207

45. 5-Nucleotidase (dAMP), EC 3.1.3.5, 3.1.3.89
   dAMP(2-) + H2O → 2-deoxyadenosine + phosphate  (cytoplasm)
   Genes: ERR2221129.contigs.RAST.CDS.489 or ERR2221129.contigs.RAST.CDS.3697

46. 5-Nucleotidase (AMP), EC 3.1.3.5
   AMP + H2O → Adenosine + phosphate  (cytoplasm)
   Genes: ERR2221129.contigs.RAST.CDS.3697 or ERR2221129.contigs.RAST.CDS.489

47. 5-Nucleotidase (dGMP), EC 3.1.3.5, 3.1.3.89
   dGMP + H2O → Deoxyguanosine + phosphate  (cytoplasm)
   Genes: ERR2221129.contigs.RAST.CDS.489 or ERR2221129.contigs.RAST.CDS.3697

48. guanosine-3,5-bis(diphosphate) 3-diphosphatase, EC 3.1.7.2
   H2O + Guanosine 3,5-bis(diphosphate) → GDP + Diphosphate  (cytoplasm)
   Genes: ERR2221129.contigs.RAST.CDS.2126

49. ribonucleoside-triphosphate reductase (ATP), EC 1.17.4.2
   ATP + Reduced thioredoxin → dATP + H2O + Oxidized thioredoxin  (cytoplasm)
   Genes: ERR2221129.contigs.RAST.CDS.4074

50. ribonucleoside-triphosphate reductase (GTP), EC 1.17.4.2
   GTP + Reduced thioredoxin → dGTP + H2O + Oxidized thioredoxin  (cytoplasm)
   Genes: ERR2221129.contigs.RAST.CDS.4074

51. Sulfate Adenylyltransferase, EC 2.7.7.4
   ATP + H+ + sulfate → 5-adenylyl sulfate(2-) + Diphosphate  (cytoplasm)
   Genes: ERR2221129.contigs.RAST.CDS.2665 or ERR2221129.contigs.RAST.CDS.2664

52. Adenylyl-Sulfate Kinase, EC 2.7.1.25
   5-adenylyl sulfate(2-) + ATP → ADP + H+ + Phosphoadenosine phosphosulfate  (cytoplasm)
   Genes: ERR2221129.contigs.RAST.CDS.2666

53. Thymidine Kinase (ATP:Thymidine), EC 2.7.1.145, 2.7.1.21
   ATP + Thymidine → ADP + dTMP + H+  (cytoplasm)
   Genes: ERR2221129.contigs.RAST.CDS.2820

54. uridylate kinase (UMP), EC 2.7.4.22
   ATP + UMP → ADP + UDP  (cytoplasm)

55. ITPcytidine 5-phosphotransferase, EC 2.7.4.14
   Cytidine + ITP(3-) → CMP + H+ + IDP(3-)  (cytoplasm)
   Genes: ERR2221129.contigs.RAST.CDS.2511 or ERR2221129.contigs.RAST.CDS.1804

56. Nucleoside-Diphosphate Kinase (ATP:IDP), EC 2.7.4.6
   ATP + IDP(3-) ⇌ ADP + ITP(3-)  (cytoplasm)
   Genes: ERR2221129.contigs.RAST.CDS.207

Genes: ERR2221129.contigs.RAST.CDS.489, ERR2221129.contigs.RAST.CDS.3697, ERR2221129.contigs.RAST.CDS.1889, ERR2221129.contigs.RAST.CDS.1632, ERR2221129.contigs.RAST.CDS.2666, ERR2221129.contigs.RAST.CDS.2456, ERR2221129.contigs.RAST.CDS.1347, ERR2221129.contigs.RAST.CDS.2669, ERR2221129.contigs.RAST.CDS.3524, ERR2221129.contigs.RAST.CDS.2646, ERR2221129.contigs.RAST.CDS.4215, ERR2221129.contigs.RAST.CDS.2511, ERR2221129.contigs.RAST.CDS.1804, ERR2221129.contigs.RAST.CDS.3286, ERR2221129.contigs.RAST.CDS.2820, ERR2221129.contigs.RAST.CDS.4601, ERR2221129.contigs.RAST.CDS.1376, ERR2221129.contigs.RAST.CDS.522, ERR2221129.contigs.RAST.CDS.521, ERR2221129.contigs.RAST.CDS.3660, ERR2221129.contigs.RAST.CDS.1758, ERR2221129.contigs.RAST.CDS.4520, ERR2221129.contigs.RAST.CDS.3864, ERR2221129.contigs.RAST.CDS.207, ERR2221129.contigs.RAST.CDS.4045, ERR2221129.contigs.RAST.CDS.2126, ERR2221129.contigs.RAST.CDS.4074, ERR2221129.contigs.RAST.CDS.2665, ERR2221129.contigs.RAST.CDS.2664, ERR2221129.contigs.RAST.CDS.2501